Methane metabolism - Kitasatospora sp. MMS16-BH015
KEGG pathway kit00680
Organism: Kitasatospora sp. MMS16-BH015 (Prokaryotes > Bacteria > Actinomycetota > Kitasatospora)
Projected from a reference pathway through KEGG orthologs, so not all of it need apply to this organism.
Only part of this genome's gene assignments is listed here.
Class: Metabolism > Energy metabolism

[Serine biosynthesis, glycerate-3P => serine (module M00020, complete in this genome)]
1) 3-Phospho-D-glycerate => 3-Phosphonooxypyruvate. 3-Phospho-D-glycerate + NAD+ <=> 3-Phosphonooxypyruvate + NADH + H+ (R01513, EC 1.1.1.95). Catalysed by D-3-phosphoglycerate dehydrogenase / 2-oxoglutarate reductase: CFP65_3396, CFP65_5084.
2) 3-Phosphonooxypyruvate => O-Phospho-L-serine. O-Phospho-L-serine + 2-Oxoglutarate <=> 3-Phosphonooxypyruvate + L-Glutamate (R04173, EC 2.6.1.52). Catalysed by phosphoserine aminotransferase: CFP65_4424.
3) O-Phospho-L-serine => L-Serine. O-Phospho-L-serine + H2O <=> L-Serine + Orthophosphate (R00582, EC 3.1.3.3). Catalysed by phosphoserine phosphatase: CFP65_5639.

[F420 biosynthesis, archaea (module M00378, partly present)]
1) 5-Amino-6-(1-D-ribitylamino)uracil => 5-Amino-5-(4-hydroxybenzyl)-6-(D-ribitylimino)-5,6-dihydrouracil. 5-Amino-6-(1-D-ribitylamino)uracil + L-Tyrosine + S-Adenosyl-L-methionine <=> 5-Amino-5-(4-hydroxybenzyl)-6-(D-ribitylimino)-5,6-dihydrouracil + Iminoglycine + L-Methionine + 5'-Deoxyadenosine (R12161, EC 2.5.1.147). Catalysed by FO synthase: CFP65_4503.
2) 5-Amino-5-(4-hydroxybenzyl)-6-(D-ribitylimino)-5,6-dihydrouracil => 7,8-Didemethyl-8-hydroxy-5-deazariboflavin. 5-Amino-5-(4-hydroxybenzyl)-6-(D-ribitylimino)-5,6-dihydrouracil + S-Adenosyl-L-methionine <=> 7,8-Didemethyl-8-hydroxy-5-deazariboflavin + Ammonia + L-Methionine + 5'-Deoxyadenosine (R12162, EC 4.3.1.32). Catalysed by FO synthase: CFP65_4503.
3) New starting compound: (2S)-2-Phospholactate => (2S)-Lactyl-2-diphospho-5'-guanosine. (2S)-2-Phospholactate + GTP <=> (2S)-Lactyl-2-diphospho-5'-guanosine + Diphosphate (R09397, EC 2.7.7.68). Catalysed by 2-phospho-L-lactate/phosphoenolpyruvate guanylyltransferase: CFP65_5115.
4) (2S)-Lactyl-2-diphospho-5'-guanosine + 7,8-Didemethyl-8-hydroxy-5-deazariboflavin => Coenzyme F420-0. 7,8-Didemethyl-8-hydroxy-5-deazariboflavin + (2S)-Lactyl-2-diphospho-5'-guanosine <=> Coenzyme F420-0 + GMP (R09398, EC 2.7.8.28). Catalysed by LPPG:FO 2-phospho-L-lactate transferase: CFP65_2739.
5) Coenzyme F420-0 => Coenzyme F420-1. Coenzyme F420-0 + GTP + L-Glutamate <=> Coenzyme F420-1 + GDP + Orthophosphate (R09399, EC 6.3.2.31). Catalysed by dehydro coenzyme F420 reductase / coenzyme F420-0:L-glutamate ligase / coenzyme F420-1:gamma-L-glutamate ligase: CFP65_2740.
6) Coenzyme F420-1 => Coenzyme F420. Coenzyme F420-1 + GTP + L-Glutamate <=> Coenzyme F420 + GDP + Orthophosphate (R09400, EC 6.3.2.34). Catalysed by dehydro coenzyme F420 reductase / coenzyme F420-0:L-glutamate ligase / coenzyme F420-1:gamma-L-glutamate ligase: CFP65_2740.

[Formaldehyde assimilation, ribulose monophosphate pathway (module M00345, partly present)]
1) D-Ribulose 5-phosphate + Formaldehyde => D-arabino-Hex-3-ulose 6-phosphate. Reaction R05338.
2) D-arabino-Hex-3-ulose 6-phosphate => D-Fructose 6-phosphate. Reaction R05339.
3) D-Fructose 6-phosphate => D-Fructose 1,6-bisphosphate. ATP + D-Fructose 6-phosphate <=> ADP + D-Fructose 1,6-bisphosphate (R00756, EC 2.7.1.11). Catalysed by ATP-dependent phosphofructokinase / diphosphate-dependent phosphofructokinase: CFP65_5122, CFP65_6897.
4) D-Fructose 1,6-bisphosphate <=> D-Glyceraldehyde 3-phosphate. D-Fructose 1,6-bisphosphate <=> Glycerone phosphate + D-Glyceraldehyde 3-phosphate (R01068, EC 4.1.2.13). Catalysed by fructose-bisphosphate aldolase, class II: CFP65_3684, CFP65_7394.

[Further reactions]
Glycine => L-Serine. 5,10-Methylenetetrahydrofolate + Glycine + H2O <=> Tetrahydrofolate + L-Serine (R00945, EC 2.1.2.1). Catalysed by glycine hydroxymethyltransferase: CFP65_4966, CFP65_5043.
2-Phospho-D-glycerate <=> Phosphoenolpyruvate. 2-Phospho-D-glycerate <=> Phosphoenolpyruvate + H2O (R00658, EC 4.2.1.11). Catalysed by enolase 1/2/3: CFP65_4657.
Phosphoenolpyruvate => Oxaloacetate. Orthophosphate + Oxaloacetate <=> H2O + Phosphoenolpyruvate + CO2 (R00345, EC 4.1.1.31). Catalysed by phosphoenolpyruvate carboxylase: CFP65_4631.
Oxaloacetate => (S)-Malate. (S)-Malate + NAD+ <=> Oxaloacetate + NADH + H+ (R00342, EC 1.1.1.37). Catalysed by malate dehydrogenase: CFP65_2859.
Acetate <=> Acetyl phosphate. ATP + Acetate <=> ADP + Acetyl phosphate (R00315, EC 2.7.2.1). Catalysed by acetate kinase: CFP65_5023.
Acetyl phosphate <=> Acetyl-CoA. Acetyl-CoA + Orthophosphate <=> CoA + Acetyl phosphate (R00230, EC 2.3.1.8). Catalysed by phosphate acetyltransferase: CFP65_5024.
Acetate <=> Acetyl-CoA. ATP + Acetate + CoA <=> AMP + Diphosphate + Acetyl-CoA (R00235, EC 6.2.1.1). Catalysed by acetyl-CoA synthetase: CFP65_3445, CFP65_4218, CFP65_5929.
D-Glyceraldehyde 3-phosphate => (5-Formylfuran-3-yl)methyl phosphate. (5-Formylfuran-3-yl)methyl phosphate + Orthophosphate + 2 H2O <=> 2 D-Glyceraldehyde 3-phosphate (R10935, EC 4.2.3.153). Catalysed by (5-formylfuran-3-yl)methyl phosphate synthase: CFP65_7289.
(2R)-O-Phospho-3-sulfolactate => (2R)-3-Sulfolactate. (2R)-O-Phospho-3-sulfolactate + H2O <=> (2R)-3-Sulfolactate + Orthophosphate (R05789, EC 3.1.3.71). Catalysed by 2-phosphosulfolactate phosphatase: CFP65_2133.
(2R)-3-Sulfolactate => 3-Sulfopyruvate. (2R)-3-Sulfolactate + NAD+ <=> 3-Sulfopyruvate + NADH + H+ (R07136, EC 1.1.1.37). Catalysed by malate dehydrogenase: CFP65_2859.
D-Fructose 1,6-bisphosphate => D-Fructose 6-phosphate. D-Fructose 1,6-bisphosphate + H2O <=> D-Fructose 6-phosphate + Orthophosphate (R00762, EC 3.1.3.11). Catalysed by fructose-1,6-bisphosphatase II: CFP65_4740.
L-Serine => 5,10-Methylenetetrahydromethanopterin. L-Serine + 5,6,7,8-Tetrahydromethanopterin <=> 5,10-Methylenetetrahydromethanopterin + Glycine + H2O (R09099, EC 2.1.2.1). Catalysed by glycine hydroxymethyltransferase: CFP65_4966, CFP65_5043.
2-Phospho-D-glycerate <=> 3-Phospho-D-glycerate (R01518, EC 5.4.2.11). Catalysed by 2,3-bisphosphoglycerate-dependent phosphoglycerate mutase: CFP65_3265.
Phosphoenolpyruvate => Enolpyruvoyl-2-diphospho-5'-guanosine. Phosphoenolpyruvate + GTP <=> Enolpyruvoyl-2-diphospho-5'-guanosine + Diphosphate (R12646, EC 2.7.7.105). Catalysed by 2-phospho-L-lactate/phosphoenolpyruvate guanylyltransferase: CFP65_5115.
Enolpyruvoyl-2-diphospho-5'-guanosine + 7,8-Didemethyl-8-hydroxy-5-deazariboflavin => Dehydro coenzyme F420-0. Enolpyruvoyl-2-diphospho-5'-guanosine + 7,8-Didemethyl-8-hydroxy-5-deazariboflavin <=> GMP + Dehydro coenzyme F420-0 (R12648, EC 2.7.8.28). Catalysed by LPPG:FO 2-phospho-L-lactate transferase: CFP65_2739.
Dehydro coenzyme F420-0 => Coenzyme F420-0. Coenzyme F420-0 + FMN <=> Dehydro coenzyme F420-0 + Reduced FMN (R12720, EC 1.3.8.17). Catalysed by dehydro coenzyme F420 reductase / coenzyme F420-0:L-glutamate ligase / coenzyme F420-1:gamma-L-glutamate ligase: CFP65_2740.
Formate => CO2. Formate + NAD+ <=> H+ + CO2 + NADH (R00519, EC 1.17.1.9). Catalysed by formate dehydrogenase subunit gamma: CFP65_6613.
S-(Hydroxymethyl)glutathione => S-Formylglutathione. S-(Hydroxymethyl)glutathione + NAD+ <=> S-Formylglutathione + NADH + H+ (R06983, EC 1.1.1.284). Catalysed by S-(hydroxymethyl)glutathione dehydrogenase / alcohol dehydrogenase: CFP65_2115.

[Modules complete in this genome]
Serine biosynthesis, glycerate-3P => serine (M00020)
